Organism: Ferrovum myxofaciens, genome GCF_013181415.1 (Betaproteobacteria); 6 of 37 orthologous groups of one pathway present.

- FlgN, Flagellar biosynthesis/type III secretory pathway chaperone FlgN (COG3418): HO274_RS07190 (WP_062187931.1, 143 aa)
- MltE, Lytic murein transglycosylase or regulatory protein (may contain LysM/invasin domain), includes type III secretion system proteins IagB/IpgF/YsaH (COG0741): HO274_RS03795 (WP_062187969.1, 489 aa), HO274_RS09420 (WP_273119059.1, 656 aa)
- SctL, Flagellar biosynthesis/Type III secretion system stator protein FliH/YscL/OrgB/HrpE, SctL family (COG1317): HO274_RS07110 (WP_273118075.1, 234 aa)
- SctN, Flagellar biosynthesis/Type III secretion system ATPase FliI/YscN/InvC/EscN, SctN family (COG1157): HO274_RS07105 (WP_273118072.1, 469 aa)
- SctQ, Flagellar biosynthesis/Type III secretion system protein FliN/YscQ/SpaO/HrcQ, SctQ family (COG1886): HO274_RS07080 (WP_273118062.1, 153 aa)
- YlqH, Type III secretion system substrate exporter, FlhB-like (COG2257): HO274_RS07135 (WP_031595823.1, 101 aa)
Not found in this genome: LcrH (COG6021), LcrQ (COG6030), SctA (COG6009), SctB (COG6010), SctD (COG6011), SctE (COG5613), SctF (COG6012), SctG (COG3126), SctI (COG6013), SctJ (COG4669), SctK (COG6014), SctO (COG6015), SctP (COG6016), SctR (COG4790), SctS (COG4794), SctT (COG4791), SctU (COG4792), SctV (COG4789), SctW (COG6017), SycN (COG6023), TyeA (COG6024), YopE (COG6025), YopH (COG5599), YopM (COG4886), YopP (COG6026), YopR (COG6028), YopT (COG6029), YscB (COG6020), YscE (COG6019), YscG (COG6018), YscX (COG6022)

Pathway or system: Type III secretion system.
